# DNA replication - Flavobacterium soyae
KEGG pathway fsf03030
Organism: Flavobacterium soyae (Prokaryotes > Bacteria > Bacteroidota > Flavobacterium)
Derived from the reference map by orthology, which does not show that the pathway is active here.
Only part of this genome's gene assignments is listed here.
Class: Genetic Information Processing > Replication and repair

A complex network of interacting proteins and enzymes is required for DNA replication. Generally, DNA replication follows a multistep enzymatic pathway. At the DNA replication fork, a DNA helicase (DnaB or MCM complex) precedes the DNA synthetic machinery and unwinds the duplex parental DNA in cooperation with the SSB or RPA. On the leading strand, replication occurs continuously in a 5 to 3 direction, whereas on the lagging strand, DNA replication occurs discontinuously by synthesis and joining of short Okazaki fragments. In prokaryotes, the leading strand replication apparatus consists of a DNA polymerase (pol III core), a sliding clamp (beta), and a clamp loader (gamma delta complex). The DNA primase (DnaG) is needed to form RNA primers. Normally, during replication of the lagging-strand DNA template, an RNA primer is removed either by an RNase H or by the 5 to 3 exonuclease activity of DNA pol I, and the DNA ligase joins the Okazaki fragments. In eukaryotes, three DNA polymerases (alpha, delta, and epsilon) have been identified. DNA primase forms a permanent complex with DNA polymerase alpha. PCNA and RFC function as a clamp and a clamp loader. FEN 1 and RNase H1 remove the RNA from the Okazaki fragments and DNA ligase I joins the DNA.

Genes:
ligA (AABD74_13660): DNA ligase (NAD+) [K01972; EC 6.5.1.2]
dnaB (AABD74_00215): replicative DNA helicase [K02314; EC 5.6.2.3]
dnaG (AABD74_08750): DNA primase [K02316; EC 2.7.7.101]
polA (AABD74_07885): DNA polymerase I [K02335; EC 2.7.7.7]
dnaE (AABD74_06365): DNA polymerase III subunit alpha [K02337; EC 2.7.7.7]
dnaN (AABD74_17020): DNA polymerase III subunit beta [K02338; EC 2.7.7.7]
holA (AABD74_15870): DNA polymerase III subunit delta [K02340; EC 2.7.7.7]
AABD74_13775: exonuclease domain-containing protein [K02342; EC 2.7.7.7]
dnaX (AABD74_19265): DNA polymerase III subunit gamma/tau [K02343; EC 2.7.7.7]
rnhA (AABD74_05605): ribonuclease HI [K03469; EC 3.1.26.4]
